Aromatic Acid Breakdown in Thiolapillus brandeum Hiromi 1
Subsystem of EMBL GEMs Thiolapillus brandeum Hiromi 1, a genome-scale metabolic model of Thiolapillus brandeum Hiromi 1. It holds 3 reactions and 2 genes.
The model file names no subsystems; reactions are grouped by the subsystem or pathway that their identifiers have in BiGG, VMH, KEGG or MetaCyc, so a group may be only a fragment of its pathway.

1. HPA permease (3HOXPACt2pp)
   H+ [periplasm] + 3 Hydroxyphenylacetic acid [periplasm] -> H+ [cytosol] + 3 Hydroxyphenylacetic acid [cytosol]
   Genes: WP_041065914.1

2. HPA monooxygenase (3HPAOX), EC 1.14.14.9
   H+ + Nicotinamide adenine dinucleotide - reduced + O2 + 3 Hydroxyphenylacetic acid -> H2O + Nicotinamide adenine dinucleotide + 3-4-Dihydroxyphenylacetate  (cytosol)

3. Phenylacetic acid transport via outer membrane porin (PACt1)
   Phenylacetic acid [extracellular space] <-> Phenylacetic acid [periplasm]
   Genes: WP_041065453.1

Genes: WP_041065914.1, WP_041065453.1